# DNA replication - Cnuibacter physcomitrellae
KEGG pathway cphy03030
Organism: Cnuibacter physcomitrellae (Prokaryotes > Bacteria > Actinomycetota > Cnuibacter)
Genes are placed on KEGG's reference pathway by orthology. The organism may not use every step.
Class: Genetic Information Processing > Replication and repair

A complex network of interacting proteins and enzymes is required for DNA replication. Generally, DNA replication follows a multistep enzymatic pathway. At the DNA replication fork, a DNA helicase (DnaB or MCM complex) precedes the DNA synthetic machinery and unwinds the duplex parental DNA in cooperation with the SSB or RPA. On the leading strand, replication occurs continuously in a 5 to 3 direction, whereas on the lagging strand, DNA replication occurs discontinuously by synthesis and joining of short Okazaki fragments. In prokaryotes, the leading strand replication apparatus consists of a DNA polymerase (pol III core), a sliding clamp (beta), and a clamp loader (gamma delta complex). The DNA primase (DnaG) is needed to form RNA primers. Normally, during replication of the lagging-strand DNA template, an RNA primer is removed either by an RNase H or by the 5 to 3 exonuclease activity of DNA pol I, and the DNA ligase joins the Okazaki fragments. In eukaryotes, three DNA polymerases (alpha, delta, and epsilon) have been identified. DNA primase forms a permanent complex with DNA polymerase alpha. PCNA and RFC function as a clamp and a clamp loader. FEN 1 and RNase H1 remove the RNA from the Okazaki fragments and DNA ligase I joins the DNA.

## Genes
B5808_08945: DNA polymerase III subunit epsilon [K02342; EC 2.7.7.7]
B5808_15435: hypothetical protein [K02342; EC 2.7.7.7]
B5808_07995: DNA polymerase III subunit alpha [K02337; EC 2.7.7.7]
B5808_13185: DNA polymerase III subunit delta' [K02341; EC 2.7.7.7]
B5808_06685: DNA polymerase III subunit delta [K02340; EC 2.7.7.7]
B5808_00010: DNA polymerase III subunit beta [K02338; EC 2.7.7.7]
B5808_18930: replicative DNA helicase [K02314; EC 5.6.2.3]
B5808_10065: DNA primase [K02316; EC 2.7.7.101]
B5808_06390: hypothetical protein [K03111]
B5808_18945: single-stranded DNA-binding protein [K03111]
B5808_19940: hypothetical protein [K03111]
B5808_20530: hypothetical protein [K03111]
B5808_03315: ribonuclease HI [K03469; EC 3.1.26.4]
B5808_06085: ribonuclease HII [K03470; EC 3.1.26.4]
B5808_09205: DNA polymerase I [K02335; EC 2.7.7.7]
B5808_06265: DNA ligase (NAD(+)) LigA [K01972; EC 6.5.1.2]
